UMP biosynthesis via salvage pathway in Ruminococcus callidus ATCC 27760

Class: Pyrimidine metabolism. Proteins placed by automatic annotation (unreviewed entries).

Sub-pathway: uracil from uridine (phosphorylase route)
Step 1 of 1: uridine phosphorylase (EC 2.4.2.3); pyrimidine-nucleoside phosphorylase (EC 2.4.2.2). Genes: RUMCAL_02225 (U2K5G8)
  uridine + phosphate = alpha-D-ribose 1-phosphate + uracil [RHEA:24388]

Sub-pathway: UMP from uracil
Step 1 of 1: uracil phosphoribosyltransferase (EC 2.4.2.9). Genes: upp (RUMCAL_03206, U2LLD7)
  UMP + diphosphate = 5-phospho-alpha-D-ribose 1-diphosphate + uracil [RHEA:13017]
